proanthocyanidins biosynthesis from flavanols

Organism: Cannabis sativa Purple Kush
Source: Csativa_pkCyc enzyme list, placed on PMN pathways by enzyme name (computationally predicted pathway/genome database)

Reactions in order:
1. a (2R,3S,4S)-leucoanthocyanidin + 2-oxoglutarate + dioxygen => a (4S)- 2,3-dehydroflavan-3,4-diol + succinate + CO2 + H2O (EC 1.14.20.4; RXN-18348)
   enzyme: anthocyanidin synthase, encoded by PK21770.1, PK06126.1, PK25376.1, PK16144.1, PK26871.1, PK11216.1, PK18449.1
2. a (4S)- 2,3-dehydroflavan-3,4-diol + H+ => an anthocyanidin with a 3-hydroxy group + H2O (RXN-18349; spontaneous)
3. an anthocyanidin with a 3-hydroxy group + 2 NAD(P)H + H+ => a (2R,3R)-flavan-3-ol + 2 NAD(P)+ (EC 1.3.1.77; RXN-10693)
   enzyme: anthocyanidin reductase, encoded by PK25805.1, PK16095.1, PK08916.1
4. a (2R,3R)-flavan-3-ol + UDP-α-D-glucose => a (2R,3R)-flavan-3-ol-3'-O-glucoside + UDP + H+ (EC 2.4.1; RXN-17698)
   enzyme: (2R,3R)-flavan-3-ol glucosyltransferase, encoded by PK12429.1
5. a (2R,3S,4S)-leucoanthocyanidin + NADPH + H+ => a (2R,3S)-flavan-3-ol + NADP+ + H2O (EC 1.17.1.3; RXN-10692)
   enzyme: leucoanthocyanidin reductase, encoded by PK03494.1
6. a (2R,3S)-flavan-3-ol + UDP-α-D-glucose => a (2R,3S)-flavan-3-ol-3'-O-glucoside + UDP + H+ (EC 2.4.1; RXN-17699)
   no enzyme is linked to this step in the database
7. a (2R,3R)-flavan-3-ol-3'-O-glucoside + a (2R,3S)-flavan-3-ol-3'-O-glucoside + dioxygen => a proanthocyanidin + 2 H2O + 2 β-D-glucopyranose (RXN-10691)
   no enzyme is linked to this step in the database
   follows step 4

Genes (12): PK21770.1, PK06126.1, PK25376.1, PK16144.1, PK26871.1, PK11216.1, PK18449.1, PK25805.1, PK16095.1, PK08916.1, PK12429.1, PK03494.1

Identifier: PWY-641
Pathway class: Proanthocyanidin Biosynthesis
Linked pathways: an anthocyanidin -> anthocyanin biosynthesis; (2R,3S,4S)-leucocyanidin -> leucopelargonidin and leucocyanidin biosynthesis; (2R,3S,4S)-leucopelargonidin -> leucopelargonidin and leucocyanidin biosynthesis
Evidence in the reference record: experimental
References: PMID 12376625, 12368498, 11549766, 11283341

Summary (from the reference record of this pathway):
Proanthocyanin biosynthesis occurs in Arabidopsis mainly in the seed coat. Proanthocyanidin is a condensed tannin, or polymeric flavonol.
